A KEGG organism pathway
Organism: Candidatus Planktophila dulcis (Prokaryotes > Bacteria > Actinomycetota > Planktophila)
Projected from a reference pathway through KEGG orthologs, so not all of it need apply to this organism.

Genes:
A1s21155_01240: UDP-GlcNAc:undecaprenyl-phosphate GlcNAc-1-phosphate transferase [K02851; EC 2.7.8.33, 2.7.8.35]
A1s21155_06350: UDP-GlcNAc:undecaprenyl-phosphate GlcNAc-1-phosphate transferase [K02851; EC 2.7.8.33, 2.7.8.35]

The pathway described above: O-Antigen repeat unit biosynthesis - Candidatus Planktophila dulcis
KEGG pathway plak00542
Class: Metabolism > Glycan biosynthesis and metabolism
